Nicotinate and nicotinamide metabolism - Elizabethkingia ursingii
KEGG pathway ego00760
Organism: Elizabethkingia ursingii (Prokaryotes > Bacteria > Bacteroidota > Elizabethkingia)
Derived from the reference map by orthology, which does not show that the pathway is active here.
Class: Metabolism > Metabolism of cofactors and vitamins

NAD biosynthesis, aspartate => quinolinate => NAD (module M00115, complete in this genome):
(1) L-Aspartate => Iminoaspartate. L-Aspartate + Oxygen <=> Iminoaspartate + Hydrogen peroxide (R00481, EC 1.4.3.16). Catalysed by L-aspartate oxidase: BBD34_08075.
(2) Iminoaspartate => Quinolinate. Quinolinate + 2 H2O + Orthophosphate <=> Iminoaspartate + Glycerone phosphate (R04292, EC 2.5.1.72). Catalysed by quinolinate synthase: BBD34_11230.
(3) Quinolinate => Nicotinate D-ribonucleotide. Nicotinate D-ribonucleotide + Diphosphate + CO2 <=> Quinolinate + 5-Phospho-alpha-D-ribose 1-diphosphate (R03348, EC 2.4.2.19). Catalysed by nicotinate-nucleotide pyrophosphorylase (carboxylating): BBD34_08090.
(4) Nicotinate D-ribonucleotide <=> Deamino-NAD+. ATP + Nicotinate D-ribonucleotide <=> Diphosphate + Deamino-NAD+ (R03005, EC 2.7.7.18). Catalysed by nicotinate-nucleotide adenylyltransferase: BBD34_07470.
(5) Deamino-NAD+ => NAD+. ATP + Deamino-NAD+ + Ammonia <=> AMP + Diphosphate + NAD+ (R00189, EC 6.3.1.5). Catalysed by NAD+ synthase: BBD34_15505.

Further reactions:
Succinate semialdehyde => Succinate. Succinate semialdehyde + NAD+ + H2O <=> Succinate + NADH + H+ (R00713, EC 1.2.1.16). Catalysed by succinate-semialdehyde dehydrogenase / glutarate-semialdehyde dehydrogenase: BBD34_11010.
Succinate semialdehyde => Succinate. Succinate semialdehyde + NADP+ + H2O <=> Succinate + NADPH + H+ (R00714, EC 1.2.1.16, 1.2.1.79). Catalysed by succinate-semialdehyde dehydrogenase / glutarate-semialdehyde dehydrogenase: BBD34_11010.
Nicotinate D-ribonucleotide <=> Nicotinate. Nicotinate D-ribonucleotide + Diphosphate + ADP + Orthophosphate <=> Nicotinate + 5-Phospho-alpha-D-ribose 1-diphosphate + ATP + H2O + H+ (R01724, EC 6.3.4.21). Catalysed by nicotinate phosphoribosyltransferase: BBD34_07750.
Nicotinate D-ribonucleotide => Nicotinate D-ribonucleoside. Nicotinate D-ribonucleotide + H2O <=> Nicotinate D-ribonucleoside + Orthophosphate (R03346, EC 3.1.3.5). Catalysed by 5'-nucleotidase: BBD34_12355; 5'/3'-nucleotidase: BBD34_09425.
Nicotinate D-ribonucleoside <=> Nicotinate. Nicotinate D-ribonucleoside + Orthophosphate <=> Nicotinate + alpha-D-Ribose 1-phosphate + H+ (R02295, EC 2.4.2.1). Catalysed by purine-nucleoside phosphorylase: BBD34_12340.
Nicotinamide => Nicotinate. Nicotinamide + H2O <=> Nicotinate + Ammonia (R01268, EC 3.5.1.19). Catalysed by nicotinamidase/pyrazinamidase: BBD34_18345.
Nicotinamide D-ribonucleotide <=> NAD+. ATP + Nicotinamide D-ribonucleotide <=> Diphosphate + NAD+ (R00137, EC 2.7.7.18). Catalysed by nicotinate-nucleotide adenylyltransferase: BBD34_07470.
NAD+ => NADP+. ATP + NAD+ <=> ADP + NADP+ (R00104, EC 2.7.1.23). Catalysed by NAD+ kinase: BBD34_08850.
NAD+ => Nicotinamide. NAD+ + Histone N6-acetyl-L-lysine + H2O <=> Nicotinamide + Histone-L-lysine + O-Acetyl-ADP-ribose + H+ (R10633, EC 2.3.1.286). Catalysed by NAD-dependent protein deacetylase/lipoamidase: BBD34_01300.
NAD+ => Nicotinamide. NAD+ + Protein N6-acetyl-L-lysine + H2O <=> Nicotinamide + Protein lysine + O-Acetyl-ADP-ribose + H+ (R10634, EC 2.3.1.286). Catalysed by NAD-dependent protein deacetylase/lipoamidase: BBD34_01300.
Nicotinamide D-ribonucleotide => Nicotinamide-beta-riboside. Nicotinamide D-ribonucleotide + H2O <=> Nicotinamide-beta-riboside + Orthophosphate (R02323, EC 3.1.3.5). Catalysed by 5'-nucleotidase: BBD34_12355; 5'/3'-nucleotidase: BBD34_09425.
Nicotinamide-beta-riboside <=> Nicotinamide. Nicotinamide-beta-riboside + Orthophosphate <=> Nicotinamide + alpha-D-Ribose 1-phosphate (R02294, EC 2.4.2.1). Catalysed by purine-nucleoside phosphorylase: BBD34_12340.

Modules complete in this genome:
NAD biosynthesis, aspartate => quinolinate => NAD (M00115)
